L-leucine biosynthesis in Methylotuvimicrobium alcaliphilum 20Z

Class: Amino-acid biosynthesis. Proteins placed by automatic annotation (unreviewed entries).

Sub-pathway: L-leucine from 3-methyl-2-oxobutanoate
Step 1 of 4: 2-isopropylmalate synthase (EC 2.3.3.13). Genes: leuA (MEALZ_3312, G4STH8)
  3-methyl-2-oxobutanoate + acetyl-CoA + H2O = (2S)-2-isopropylmalate + CoA + H(+) [RHEA:21524]
Step 2 of 4: 3-isopropylmalate dehydratase (EC 4.2.1.33). Genes: leuD (MEALZ_3528, G4SVV5), leuC (MEALZ_3529, G4SVV6)
  (2R,3S)-3-isopropylmalate = (2S)-2-isopropylmalate [RHEA:32287]
Step 3 of 4: 3-isopropylmalate dehydrogenase (EC 1.1.1.85). Genes: leuB (MEALZ_1502, G4SYK4)
  (2R,3S)-3-isopropylmalate + NAD(+) = 4-methyl-2-oxopentanoate + CO2 + NADH [RHEA:32271]
Step 4 of 4: branched-chain-amino-acid transaminase (EC 2.6.1.42). Genes: ilvE (MEALZ_2665, G4SY39)
  L-isoleucine + 2-oxoglutarate = (S)-3-methyl-2-oxopentanoate + L-glutamate [RHEA:24801]
  L-valine + 2-oxoglutarate = 3-methyl-2-oxobutanoate + L-glutamate [RHEA:24813]
  L-leucine + 2-oxoglutarate = 4-methyl-2-oxopentanoate + L-glutamate [RHEA:18321]

Not placed at a step:
Other members. Genes: MEALZ_1503 (G4SYK5)
